Amino sugar and nucleotide sugar metabolism in unclassified Lachnospiraceae (metagenomic species pangenome msp_1124)
Subsystem of Gut microbiome atlas model msp_1124, a genome-scale metabolic model of unclassified Lachnospiraceae (metagenomic species pangenome msp_1124). It holds 17 reactions.
The model file names no subsystems; reactions are grouped by the subsystem or pathway that their identifiers have in BiGG, VMH, KEGG or MetaCyc, so a group may be only a fragment of its pathway.

1. Hexosaminidase (rxn00016), EC 3.2.1.52
   H2O + Chitobiose → 2 N-Acetyl-D-glucosamine  (cytosol)

2. Protein-N(pai)-phosphohistidine:sugar N(pai)-phosphotransferase (rxn06883), EC 2.7.1.69
   H+ + N-Acetyl-D-glucosamine + Protein N-pros-phosphohistidine → N-Acetyl-D-glucosamine 6-phosphate + Protein histidine  (cytosol)

3. N-Acetyl-D-glucosamine-6-phosphate amidohydrolase (rxn01484), EC 3.5.1.25
   H2O + N-Acetyl-D-glucosamine 6-phosphate → Acetate + D-Glucosamine phosphate  (cytosol)

4. D-Glucosamine-6-phosphate ketol-isomerase(deaminating) (rxn00552), EC 3.5.99.6
   H2O + D-Glucosamine phosphate ⇌ NH3 + D-fructose-6-phosphate  (cytosol)

5. D-Glucosamine 1-phosphate 1,6-phosphomutase (rxn01485), EC 5.4.2.10, 5.4.2.2
   D-Glucosamine1-phosphate ⇌ D-Glucosamine phosphate  (cytosol)

6. N-Acetylneuraminate pyruvate-lyase (pyruvate-phosphorylating) (rxn01316), EC 2.5.1.56, 4.1.3.19
   H2O + Phosphoenolpyruvate + N-Acetyl-D-mannosamine → Phosphate + H+ + Neu5Ac  (cytosol)

7. CTP:N-acylneuraminate cytidylyltransferase (rxn00827), EC 2.7.7.43
   CTP + Neu5Ac → PPi + CMP-N-acetylneuraminate  (cytosol)

8. CTP:N-acylneuraminate cytidylyltransferase (rxn02943), EC 2.7.7.43
   CTP + NeuNGc → PPi + CMP-NeuNGc  (cytosol)

9. N-Acetylneuraminate 9-phosphate pyruvate-lyase (rxn03064), EC 2.5.1.56, 2.5.1.57
   H2O + Phosphoenolpyruvate + N-Acetylmannosamine 6-phosphate → Phosphate + H+ + N-Acetylneuraminate 9-phosphate  (cytosol)

10. Acetyl-CoA:D-glucosamine-1-phosphate N-acetyltransferase (rxn03638), EC 2.3.1.157, 2.3.1.4
   Acetyl-CoA + D-Glucosamine1-phosphate → CoA + H+ + N-Acetyl-D-glucosamine1-phosphate  (cytosol)

11. UTP:N-acetyl-alpha-D-glucosamine-1-phosphate uridylyltransferase (rxn00293), EC 2.7.7.23
   UTP + N-Acetyl-D-glucosamine1-phosphate ⇌ PPi + UDP-N-acetylglucosamine  (cytosol)

12. UDP-N-acetyl-D-glucosamine 4-epimerase (rxn00295), EC 5.1.3.7
   UDP-N-acetylglucosamine ⇌ UDP-N-acetyl-D-galactosamine  (cytosol)

13. rxn04703, EC 1.1.1.-
   H2O + 2 NAD + UDP-N-acetyl-D-galactosamine → 2 NADH + 3 H+ + UDP-N-acetyl-D-galactosaminuronic acid  (cytosol)

14. Phosphoenolpyruvate:UDP-N-acetyl-D-glucosamine (rxn00461), EC 2.5.1.7
   UDP-N-acetylglucosamine + Phosphoenolpyruvate ⇌ Phosphate + H+ + UDP-N-acetylglucosamine enolpyruvate  (cytosol)

15. UDP-N-acetylmuramate:NADP+ oxidoreductase (rxn02285), EC 1.1.1.158
   NADPH + H+ + UDP-N-acetylglucosamine enolpyruvate → NADP + UDP-MurNAc  (cytosol)

16. rxn07476, EC 2.7.8.-
   Undecaprenylphosphate + UDP-L-Ara4FN ⇌ UDP + Undecaprenyl phosphate alpha-L-Ara4FN  (cytosol)

17. N-acetylmuramate 6-phosphate hydrolase (rxn08044), EC 4.2.1.126
   H2O + MurNAc 6-phosphate → D-Lactate + N-Acetyl-D-glucosamine 6-phosphate  (cytosol)